Reactions with no subsystem in unclassified Bacteroides (metagenomic species pangenome msp_1493) (part 1 of 3)
Subsystem of Gut microbiome atlas model msp_1493, a genome-scale metabolic model of unclassified Bacteroides (metagenomic species pangenome msp_1493). It holds 425 reactions.

- 2 Melitose <-> Sucrose + 1F-alpha-D-Galactosylraffinose in the cytosol. Raffinose:raffinose alpha-D-galactosyltransferase (EC 2.4.1.166), no gene assigned.
- NADH + H+ + CoA-disulfide -> NAD + 2 CoA in the cytosol. CoA:NAD+ oxidoreductase (EC 1.8.1.14), no gene assigned.
- Phosphate + PPi -> H2O + Triphosphate in the cytosol. Triphosphate phosphohydrolase (EC 3.6.1.25, 3.6.1.1), no gene assigned.
- ADP + H+ + Triphosphate -> ATP + PPi in the cytosol. ATP:polyphosphate phosphotransferase (EC 2.7.4.1), no gene assigned.
- AMP + H+ + Triphosphate <-> ADP + PPi in the cytosol. adenylate kinase (Inorganic triphosphate) (EC 2.7.4.3), no gene assigned.
- H2O + Adenosine 3-5-bisphosphate -> Phosphate + AMP + H+ in the cytosol. Adenosine 3',5'-bisphosphate 3'(2')-phosphohydrolase (EC 3.1.3.7), no gene assigned.
- CoA + 2-Amino-acetoacetate -> Acetyl-CoA + Glycine in the cytosol. Acetyl-CoA:glycine C-acetyltransferase (EC 2.3.1.29), no gene assigned.
- Acetyl-CoA + Maltose -> CoA + Acetyl-maltose in the cytosol. Acetyl-CoA:maltose O-acetyltransferase (EC 2.3.1.79), no gene assigned.
- Acetyl-CoA + Chloramphenicol -> CoA + Chloramphenicol 3-acetate in the cytosol. Acetyl-CoA:chloramphenicol O3-acetyltransferase (EC 2.3.1.28), no gene assigned.
- Acetyl-CoA + beta-D-Galactoside -> CoA + 6-Acetyl-beta-D-galactoside in the cytosol. Acyl-CoA:beta-D-galactoside 6-acetyltransferase (EC 2.3.1.18), no gene assigned.
- Acetyl-CoA + Heparan sulfate alpha-D-glucosaminide <-> CoA + Heparan sulfate N-acetyl-alpha-D-glucosaminide in the cytosol. Acetyl-CoA:heparan-alpha-D-glucosaminide N-acetyltransferase (EC 2.3.1.78), no gene assigned.
- Acetyl-CoA + D-Glucose -> CoA + 6-Acetyl-D-glucose in the cytosol. D-glucose O-acetyltransferase (EC 2.3.1.79), no gene assigned.
- Acetyl-CoA + Spermidine -> CoA + H+ + N8-Acetylspermidine in the cytosol. Spermidine acetyltransferase (N8) (EC 2.3.1.57), no gene assigned.
- 2 Acetyl-CoA + Spermine -> 2 CoA + 2 H+ + N1,N12-Diacetylspermine in the cytosol. Spermidine acetyltransferase (spermine) (EC 2.3.1.57), no gene assigned.
- Acetyl-CoA + Phosphinothricin <-> CoA + N-Acetylphinothricin in the cytosol. acetyl-CoA:phosphinothricin N-acetyltransferase (EC 2.3.1.183), no gene assigned.
- 54.613 H2O + 59.98 ATP + 0.001787 NAD + 4.5e-05 NADH + 0.000335 NADPH + 0.000112 NADP + 0.000168 CoA + 0.01128 NH3 + 0.000223 FAD + 0.000223 Pyridoxal phosphate + 0.000223 S-Adenosyl-L-methionine + 0.000279 Acetyl-CoA + 0.2557 L-Glutamate + 0.000223 Heme + 0.003008 Mn2+ + 0.5953 Glycine + 0.003008 Zn2+ + 0.4991 L-Alanine + 0.2091 GTP + 0.3334 L-Lysine + 0.2342 L-Aspartate + 0.000223 GSH + 0.00376 Sulfate + 0.2874 L-Arginine + 0.1298 CTP + 0.2557 L-Glutamine + 0.2097 L-Serine + 0.000223 TPP + 0.003008 Cu2+ + 0.1493 L-Methionine + 0.1401 UTP + 0.004512 Ca2+ + 0.05523 L-Tryptophan + 0.18 L-Phenylalanine + 0.134 L-Tyrosine + 3.1e-05 Malonyl-CoA + 9.8e-05 Succinyl-CoA + 0.08899 L-Cysteine + 0.000223 Tetrahydrofolate + 0.004512 Cl- + 0.4378 L-Leucine + 0.02481 dATP + 0.03327 Putrescine + 0.0921 L-Histidine + 0.000223 5-10-Methylenetetrahydrofolate + 0.2148 L-Proline + 0.2342 L-Asparagine + 0.003008 Co2+ + 0.4119 L-Valine + 0.2465 L-Threonine + 0.000223 10-Formyltetrahydrofolate + 0.000223 Chorismate + 0.000223 Riboflavin + 0.02561 dGTP + 0.007519 Mg + 0.006744 Spermidine + 0.2823 L-Isoleucine + 0.000223 5-Methyltetrahydrofolate + 0.02561 dCTP + 0.02481 TTP + 0.000223 Siroheme + 5.5e-05 Bactoprenyl diphosphate + 0.006767 Fe2+ + 0.006767 fe3 + 0.001345 two linked disacharide tripeptide murein units (uncrosslinked, middle of chain) + 0.000605 two disacharide linked murein units, tripeptide crosslinked tetrapeptide (A2pm->D-ala) (middle of chain) + 0.005381 two linked disacharide tetrapeptide murein units (uncrosslinked, middle of chain) + 0.005448 two disacharide linked murein units, tetrapeptide corsslinked tetrapeptide (A2pm->D-ala) (middle of chain) + 0.000673 three disacharide linked murein units (tetrapeptide crosslinked tetrapeptide (A2pm->D-ala) & tetrapeptide corsslinked tetrapeptide (A2pm->D-ala)) (middle of chain) -> 59.81 ADP + 58.8062 Phosphate + 0.7498 PPi + 59.81 H+ + Biomass in the cytosol. Biomass_Bacteria, no gene assigned.
- H2O + Glycodeoxycholate <-> Glycine + Deoxycholate in the cytosol. Glycodeoxycholate amidohydrolase (EC 3.5.1.24), no gene assigned.
- H2O + L-Prolinylglycine <-> Glycine + L-Proline in the cytosol. aminopeptidase (pro-gly) (EC 3.4.11.2), no gene assigned.
- Glycine + H+ + Lipoamide <-> CO2 + S-aminomethyldihydrolipoamide in the cytosol. glycine-cleavage complex (lipoamide), mitochondrial (EC 1.4.4.2), no gene assigned.
- Tetrahydrofolate + S-aminomethyldihydrolipoamide <-> NH3 + 5-10-Methylenetetrahydrofolate + Dihydrolipoamide in the cytosol. glycine-cleavage system (lipoamide) irreversible, mitochondrial (EC 2.1.2.10), no gene assigned.
- 5-10-Methylenetetrahydrofolate + FADH2 <-> FAD + 5-Methyltetrahydrofolate in the cytosol. 5-Methyltetrahyfrofolate:(acceptor) oxidoreductase (EC 1.5.1.20, 1.7.99.5), no gene assigned.
- 5-10-Methylenetetrahydrofolate + dUMP + FMNH2 <-> FMN + Tetrahydrofolate + dTMP in the cytosol. TMDSf (EC 2.1.1.45), no gene assigned.
- CoA + Pyruvate + FMN + H+ -> CO2 + Acetyl-CoA + FMNH2 in the cytosol. PDH2 (EC 1.2.7.1), no gene assigned.
- NAD + Tetrahydrofolate -> NADH + 3 H+ + Folate in the cytosol. 5,6,7,8-Tetrahydrofolate:NAD+ oxidoreductase (EC 1.5.1.3), no gene assigned.
- NADP + Tetrahydrofolate -> NADPH + 3 H+ + Folate in the cytosol. 5,6,7,8-Tetrahydrofolate:NADP+ oxidoreductase (EC 1.5.1.3), no gene assigned.
- NAD + Dihydrolipoamide <-> NADH + H+ + Lipoamide in the cytosol. Dihydrolipoamide:NAD+ oxidoreductase (EC 1.8.1.4), no gene assigned.
- Glycine + H+ + L-Cysteine + D-Xylulose5-phosphate + O-Acetyl-L-homoserine -> 3 H2O + CO2 + NH3 + Pyruvate + Acetate + GABA + 4-Methyl-5--2-phosphoethyl-thiazole in the cytosol. thiazole phosphate synthesis (xylulose 5-phosphate), yeast-specific, no gene assigned.
- H2O + Cystathionine <-> NH3 + Pyruvate + Homocysteine in the cytosol. Cystathionine L-homocysteine-lyase (deaminating) (EC 4.4.1.8), no gene assigned.
- TPP + ALCTT <-> Pyruvate + 2-Hydroxyethyl-ThPP in the cytosol. 2-Acetolactate pyruvate-lyase (carboxylating) (EC 2.2.1.6), no gene assigned.
- CoA + Pyruvate + Oxidizedferredoxin -> CO2 + Acetyl-CoA + H+ + Reducedferredoxin in the cytosol. rxn05938 (EC 1.2.7.1), no gene assigned.
- NADP + H+ + Reducedferredoxin <-> NADPH + Oxidizedferredoxin in the cytosol. Ferredoxin:NADP+ oxidoreductase (EC 1.18.1.2), no gene assigned.
- 2 Oxidizedferredoxin + H2 -> 2 H+ + 2 Reducedferredoxin in the cytosol. Reduced ferredoxin:H+ oxidoreductase (EC 1.12.7.2), no gene assigned.
- CO2 + H+ + Succinyl-CoA + Reducedferredoxin <-> CoA + 2-Oxoglutarate + Oxidizedferredoxin in the cytosol. 2-oxoglutarate synthase (rev) (EC 1.2.7.3), no gene assigned.
- 2-Oxoglutarate + 4-Hydroxy-L-glutamate <-> L-Glutamate + 4-Hydroxy-2-oxoglutarate in the cytosol. 4-Hydroxy-L-glutamate:2-oxoglutarate aminotransferase (EC 2.6.1.23, 2.6.1.1), no gene assigned.
- ATP + L-Glutamate + 10-Formyltetrahydrofolate -> ADP + Phosphate + H+ + 10-Formyl-THF-L-glutamate in the cytosol. 10-Formyltetrahydrofolate:L-glutamate ligase (ADP-forming) (EC 6.3.2.12, 6.3.2.17), no gene assigned.
- ATP + L-Glutamate + 10-Formyl-THF-L-glutamate -> ADP + Phosphate + H+ + 10-Formyl-THF-polyglutamate in the cytosol. 10-Formyltetrahydrofolyl L-glutamate:L-glutamate gamma-ligase (EC 6.3.2.17), no gene assigned.
- NADH + 2-Oxoglutarate + H+ -> NAD + 2-Hydroxyglutarate in the cytosol. rxn11732 (EC 1.1.1.95), no gene assigned.
- CoA + 2-Oxobutyrate + Oxidizedferredoxin <-> CO2 + H+ + Propionyl-CoA + Reducedferredoxin in the cytosol. 2-oxobutanoate:ferredoxin 2-oxidoreductase (CoA-propionylating) (EC 1.2.7.1, 1.2.7.2), no gene assigned.
- CO2 + H+ + S-2-(Indol-3-yl)acetyl-CoA + Reducedferredoxin -> CoA + Indolepyruvate + Oxidizedferredoxin in the cytosol. 3-(indol-3-yl)pyruvate:ferredoxin oxidoreductase (EC 1.2.7.8), no gene assigned.
- Pyruvate + dCTP <-> Phosphoenolpyruvate + dCDP in the cytosol. rxn90004 (EC 2.7.1.40), no gene assigned.
- Phosphoenolpyruvate + CDP -> Pyruvate + CTP in the cytosol. CTP:pyruvate O2-phosphotransferase (EC 2.7.1.40), no gene assigned.
- Pyruvate + TTP <-> Phosphoenolpyruvate + dTDP in the cytosol. rxn90005 (EC 2.7.1.40), no gene assigned.
- UDP + Phosphoenolpyruvate -> Pyruvate + UTP in the cytosol. UTP:pyruvate O2-phosphotransferase (EC 2.7.1.40), no gene assigned.
- UTP + D-fructose-6-phosphate -> UDP + D-fructose-1,6-bisphosphate in the cytosol. UTP:D-fructose-6-phosphate 1-phosphotransferase (EC 2.7.1.11), no gene assigned.
- UTP + Sedoheptulose7-phosphate -> UDP + Sedoheptulose 1,7-bisphosphate in the cytosol. UTP:Sedoheptulose 7-phosphate 1-phosphotransferase (EC 2.7.1.11), no gene assigned.
- Phosphoenolpyruvate + IDP -> Pyruvate + ITP in the cytosol. ITP:pyruvate O2-phosphotransferase (EC 2.7.1.40), no gene assigned.
- ITP + D-fructose-6-phosphate -> IDP + D-fructose-1,6-bisphosphate in the cytosol. ITP:D-fructose-6-phosphate 1-phosphotransferase (EC 2.7.1.11), no gene assigned.
- AMP + ITP <-> ADP + IDP in the cytosol. adentylate kinase (ITP) (EC 2.7.4.3), no gene assigned.
- ITP + Sedoheptulose7-phosphate -> IDP + Sedoheptulose 1,7-bisphosphate in the cytosol. ITP:Sedoheptulose 7-phosphate 1-phosphotransferase (EC 2.7.1.11), no gene assigned.
- CTP + D-fructose-6-phosphate -> CDP + D-fructose-1,6-bisphosphate in the cytosol. CTP:D-fructose-6-phosphate 1-phosphotransferase (EC 2.7.1.11), no gene assigned.
- CTP + Sedoheptulose7-phosphate -> CDP + Sedoheptulose 1,7-bisphosphate in the cytosol. CTP:Sedoheptulose 7-phosphate 1-phosphotransferase (EC 2.7.1.11), no gene assigned.
- CTP + 1,2-didodecanoyl-sn-glycerol 3-phosphate <-> PPi + CDP-1,2-didodecanoylglycerol in the cytosol. CDP-diacylglycerol synthetase (n-C12:0) (EC 2.7.7.41), no gene assigned.
- L-Serine + CDP-1,2-didodecanoylglycerol -> CMP + H+ + phosphatidylserine didodecanoyl in the cytosol. Phosphatidylserine syntase (n-C12:0) (EC 2.7.8.8), no gene assigned.
- CTP + 1,2-ditetradecanoyl-sn-glycerol 3-phosphate <-> PPi + CDP-1,2-ditetradecanoylglycerol in the cytosol. CDP-diacylglycerol synthetase (n-C14:0) (EC 2.7.7.41), no gene assigned.
- L-Serine + CDP-1,2-ditetradecanoylglycerol -> CMP + H+ + phosphatidylserine ditetradecanoyl in the cytosol. Phosphatidylserine syntase (n-C14:0) (EC 2.7.8.8), no gene assigned.
- CTP + 1,2-ditetradec-7-enoyl-sn-glycerol 3-phosphate <-> PPi + CDP-1,2-ditetradec-7-enoylglycerol in the cytosol. CDP-diacylglycerol synthetase (n-C14:1) (EC 2.7.7.41), no gene assigned.
- L-Serine + CDP-1,2-ditetradec-7-enoylglycerol -> CMP + H+ + phosphatidylserine ditetradec-7-enoyl in the cytosol. Phosphatidylserine syntase (n-C14:1) (EC 2.7.8.8), no gene assigned.
- CTP + 1,2-dihexadecanoyl-sn-glycerol 3-phosphate <-> PPi + CDP-1,2-dihexadecanoylglycerol in the cytosol. CDP-diacylglycerol synthetase (n-C16:0) (EC 2.7.7.41), no gene assigned.
- L-Serine + CDP-1,2-dihexadecanoylglycerol -> CMP + H+ + phosphatidylserine dihexadecanoyl in the cytosol. Phosphatidylserine syntase (n-C16:0) (EC 2.7.8.8), no gene assigned.
- CTP + 1,2-dihexadec-9-enoyl-sn-glycerol 3-phosphate <-> PPi + CDP-1,2-dihexadec-9-enoylglycerol in the cytosol. CDP-diacylglycerol synthetase (n-C16:1) (EC 2.7.7.41), no gene assigned.
- L-Serine + CDP-1,2-dihexadec-9-enoylglycerol -> CMP + H+ + phosphatidylserine dihexadec-9-enoyl in the cytosol. Phosphatidylserine syntase (n-C16:1) (EC 2.7.8.8), no gene assigned.
- CTP + 1,2-dioctadecanoyl-sn-glycerol 3-phosphate <-> PPi + CDP-1,2-dioctadecanoylglycerol in the cytosol. CDP-diacylglycerol synthetase (n-C18:0) (EC 2.7.7.41), no gene assigned.
- L-Serine + CDP-1,2-dioctadecanoylglycerol -> CMP + H+ + phosphatidylserine dioctadecanoyl in the cytosol. Phosphatidylserine syntase (n-C18:0) (EC 2.7.8.8), no gene assigned.
- CTP + 1,2-dioctadec-11-enoyl-sn-glycerol 3-phosphate <-> PPi + CDP-1,2-dioctadec-11-enoylglycerol in the cytosol. CDP-diacylglycerol synthetase (n-C18:1) (EC 2.7.7.41), no gene assigned.
- L-Serine + CDP-1,2-dioctadec-11-enoylglycerol -> CMP + H+ + phosphatidylserine dioctadec-11-enoyl in the cytosol. Phosphatidylserine syntase (n-C18:1) (EC 2.7.8.8), no gene assigned.
- CTP + flavodoxin (reduced) <-> H2O + dCTP + flavodoxin (oxidized) in the cytosol. ribonucleoside-triphosphate reductase (CTP) (flavodoxin), no gene assigned.
- NADPH + H+ + flavodoxin (oxidized) <-> NADP + flavodoxin (reduced) in the cytosol. flavodoxin reductase (NADPH) (EC 1.18.1.2), no gene assigned.
- ATP + flavodoxin (reduced) <-> H2O + dATP + flavodoxin (oxidized) in the cytosol. ribonucleoside-triphosphate reductase (ATP) (flavodoxin), no gene assigned.
- H+ + dATP + 3-Phosphoglycerate <-> dADP + 1,3-Bisphospho-D-glycerate in the cytosol. rxn90003 (EC 2.7.2.3), no gene assigned.
- H+ + 3-Phosphoglycerate + dGTP <-> 1,3-Bisphospho-D-glycerate + dGDP in the cytosol. rxn90002 (EC 2.7.2.3), no gene assigned.
- CTP + Mevalonic acid -> CDP + 5-phosphomevalonate in the cytosol. mevalonate kinase (ctp) (EC 2.7.1.36), no gene assigned.
- CTP + L-Cysteine + 4-phosphopantothenate -> Phosphate + H+ + CDP + (R)-4'-Phosphopantothenoyl-L-cysteine in the cytosol. phosphopantothenate-cysteine ligase (EC 6.3.2.5), no gene assigned.
- CTP + 1,2-diisoheptadecanoyl-sn-glycerol 3-phosphate <-> PPi + CDP-1,2-diisoheptadecanoylglycerol in the cytosol. isoheptadecanoyl-phosphatidate cytidylyltransferase (EC 2.7.7.41), no gene assigned.
- L-Serine + CDP-1,2-diisoheptadecanoylglycerol -> CMP + H+ + Diisoheptadecanoylphosphatidylserine in the cytosol. isoheptadecanoyl-CDPdiacylglycerol-serine O-phosphatidyltransferase (EC 2.7.8.8), no gene assigned.
- CTP + 1,2-dianteisoheptadecanoyl-sn-glycerol 3-phosphate <-> PPi + CDP-1,2-dianteisoheptadecanoylglycerol in the cytosol. anteisoheptadecanoyl-phosphatidate cytidylyltransferase (EC 2.7.7.41), no gene assigned.
- L-Serine + CDP-1,2-dianteisoheptadecanoylglycerol -> CMP + H+ + Dianteisoheptadecanoylphosphatidylserine in the cytosol. anteisoheptadecanoyl-CDPdiacylglycerol-serine O-phosphatidyltransferase (EC 2.7.8.8), no gene assigned.
- CTP + 1,2-diisotetradecanoyl-sn-glycerol 3-phosphate <-> PPi + CDP-1,2-diisotetradecanoylglycerol in the cytosol. isotetradecanoyl-phosphatidate cytidylyltransferase (EC 2.7.7.41), no gene assigned.
- L-Serine + CDP-1,2-diisotetradecanoylglycerol -> CMP + H+ + Diisotetradecanoylphosphatidylserine in the cytosol. isotetradecanoyl-CDPdiacylglycerol-serine O-phosphatidyltransferase (EC 2.7.8.8), no gene assigned.
- CTP + 1,2-diisopentadecanoyl-sn-glycerol 3-phosphate <-> PPi + CDP-1,2-diisopentadecanoylglycerol in the cytosol. isopentadecanoyl-phosphatidate cytidylyltransferase (EC 2.7.7.41), no gene assigned.
- L-Serine + CDP-1,2-diisopentadecanoylglycerol -> CMP + H+ + Diisopentadecanoylphosphatidylserine in the cytosol. isopentadecanoyl-CDPdiacylglycerol-serine O-phosphatidyltransferase (EC 2.7.8.8), no gene assigned.
- CTP + 1,2-dianteisopentadecanoyl-sn-glycerol 3-phosphate <-> PPi + CDP-1,2-dianteisopentadecanoylglycerol in the cytosol. anteisopentadecanoyl-phosphatidate cytidylyltransferase (EC 2.7.7.41), no gene assigned.
- L-Serine + CDP-1,2-dianteisopentadecanoylglycerol -> CMP + H+ + Dianteisopentadecanoylphosphatidylserine in the cytosol. anteisopentadecanoyl-CDPdiacylglycerol-serine O-phosphatidyltransferase (EC 2.7.8.8), no gene assigned.
- CTP + 1,2-diisohexadecanoyl-sn-glycerol 3-phosphate <-> PPi + CDP-1,2-diisohexadecanoylglycerol in the cytosol. isohexadecanoyl-phosphatidate cytidylyltransferase (EC 2.7.7.41), no gene assigned.
- L-Serine + CDP-1,2-diisohexadecanoylglycerol -> CMP + H+ + Diisohexadecanoylphosphatidylserine in the cytosol. isohexadecanoyl-CDPdiacylglycerol-serine O-phosphatidyltransferase (EC 2.7.8.8), no gene assigned.
- 2-Oxobutyrate + 2-Hydroxyethyl-ThPP -> TPP + 2-Aceto-2-hydroxybutanoate in the cytosol. (S)-2-Aceto-2-hydroxybutanoate pyruvate-lyase (carboxylating) (EC 2.2.1.6), no gene assigned.
- TPP + D-Xylulose5-phosphate <-> Glyceraldehyde3-phosphate + 2-(1,2-Dihydroxyethyl)-TPP in the cytosol. D-xylulose-5-phosphate:thiamin diphosphate (EC 2.2.1.1, 2.2.1.3), no gene assigned.
- TPP + Sedoheptulose7-phosphate <-> ribose-5-phosphate + 2-(1,2-Dihydroxyethyl)-TPP in the cytosol. D-Sedoheptulose-7-phosphate:thiamin diphosphate (EC 2.2.1.1), no gene assigned.
- 2 H2O + TPP -> 2 Phosphate + 2 H+ + Thiamin in the cytosol. thiamin diphosphatase, extracellular (EC 3.1.3.2), no gene assigned.
- L-Proline + Ubiquinone-8 -> H+ + 1-Pyrroline-5-carboxylate + Ubiquinol-8 in the cytosol. proline oxidase (EC 1.5.1.2), no gene assigned.
- H2O + Taurodeoxycholate <-> Taurine + Deoxycholate in the cytosol. Taurodeoxycholate amidohydrolase (EC 3.5.1.24), no gene assigned.
- D-mannose-6-phosphate <-> D-fructose-6-phosphate in the cytosol. D-Mannose-6-phosphate ketol-isomerase (EC 5.3.1.8), no gene assigned.
- PPi + D-fructose-6-phosphate -> Phosphate + H+ + D-fructose-1,6-bisphosphate in the cytosol. Pyrophosphate:D-fructose-6-phosphate 1-phosphotransferase (EC 2.7.1.90), no gene assigned.
- NADP + trans-1,2-Dihydrobenzene-1,2-diol -> NADPH + H+ + Catechol in the cytosol. trans-1,2-dihydrobenzene-1,2-diol:NADP+ oxidoreductase (EC 1.3.1.20), no gene assigned.
- Inositol 1-phosphate <-> D-glucose-6-phosphate in the cytosol. 1L-myo-Inositol-1-phosphate lyase (isomerizing) (EC 5.5.1.4), no gene assigned.
- H2O + Glycerone-phosphate -> Phosphate + H+ + Glycerone in the cytosol. Glycerone phosphate phosphohydrolase (alkaline optimum) (EC 3.1.3.1), no gene assigned.
- 2 S + Dethiobiotin -> BIOT + H2S in the cytosol. Dethiobiotin:sulfur sulfurtransferase (EC 2.8.1.6), no gene assigned.
- ATP + H+ + BIOT + Apo-[acetyl-CoA carboxylase] -> PPi + AMP + Holo-[acetyl-CoA carboxylase] in the cytosol. Biotin:apo-[acetyl-CoA:carbondioxide ligase (ADP-forming)] ligase (EC 6.3.4.15), no gene assigned.
- 2 S-Adenosyl-L-methionine + 2 H2S + Protein N6-(octanoyl)lysine -> 2 L-Methionine + 2 5'-Deoxyadenosine + Protein N6-(lipoyl)lysine in the cytosol. protein N6-(octanoyl)lysine:sulfur sulfurtransferase (EC 2.8.1.8), no gene assigned.
- S-Adenosyl-L-methionine + Dihydroflavodoxin + [Formate C-acetyltransferase]-glycine <-> L-Methionine + 5'-Deoxyadenosine + Flavodoxin semiquinone + [Formate C-acetyltransferase]-glycin-2-yl radical in the cytosol. Formate acetyltransferase-glycine (EC 1.97.1.4), no gene assigned.
- H2O + L-Methionine + trdox <-> trdrd + L-Methionine (S)-S-oxide in the cytosol. L-methionine:thioredoxin-disulfide S-oxidoreductase (EC 1.8.4.11, 1.8.4.13), no gene assigned.
- H2S2O3 + O-Acetyl-L-serine + trdrd -> Acetate + Sulfite + L-Cysteine + trdox in the cytosol. cysteine synthase (Thiosulfate) (EC 4.2.99.8, 2.5.1.47, 2.5.1.49), no gene assigned.
- H2O + trdox + Peptide-L-methionine <-> trdrd + Peptide-L-methionine (S)-S-oxide in the cytosol. peptide-L-methionine:thioredoxin-disulfide S-oxidoreductase (EC 1.8.4.11), no gene assigned.
- trdrd + Ribonucleoside diphosphate -> H2O + 2'-Deoxyribonucleoside diphosphate + trdox in the cytosol. 2'-Deoxyribonucleoside diphosphate:oxidized-thioredoxin (EC 1.17.4.1), no gene assigned.
- H2O + trdox + Peptide-L-methionine <-> trdrd + Peptide-L-methionine (R)-S-oxide in the cytosol. peptide-methionine:thioredoxin-disulfide S-oxidoreductase (EC 1.8.4.12), no gene assigned.
- Ribonucleoside triphosphate + trdrd -> H2O + 2'-Deoxyribonucleoside triphosphate + trdox in the cytosol. 2'-Deoxyribonucleoside triphosphate:oxydized-thioredoxin (EC 1.17.4.2), no gene assigned.
- H2O + L-Methionine + trdox <-> trdrd + L-Methionine (R)-S-oxide in the cytosol. L-methionine:thioredoxin-disulfide S-oxidoreductase [L-methionine (EC 1.8.4.14), no gene assigned.
- H2O + Arylsulfate -> Sulfate + H+ + Phenol in the cytosol. Phenol sulfate sulfohydrolase (EC 3.1.6.1), no gene assigned.
- H2O + ATP + GTP + Sulfate -> Phosphate + PPi + GDP + APS in the cytosol. Sulfate adenyltransferase (EC 2.7.7.4), no gene assigned.
- H2O + S-Ribosylhomocysteine -> D-Ribose + Homocysteine in the cytosol. S-(5-deoxy-D-ribos-5-yl)-L-homocysteine homocysteine-lyase (EC 4.4.1.21), no gene assigned.
- H2O + Lactose-6-phosphate -> Phosphate + H+ + LACT in the cytosol. Lactose 6-phosphate galactohydrolase (EC 3.2.1.23), no gene assigned.
- H2O + LACT -> D-Glucose + Galactose in the cytosol. Lactose galactohydrolase (EC 3.2.1.108, 3.2.1.23), no gene assigned.
- D-Glucose <-> D-Fructose in the cytosol. xylose isomerase (EC 5.3.1.5), no gene assigned.
- ATP + D-Fructose -> ADP + D-fructose-6-phosphate in the cytosol. ATP:D-fructose 6-phosphotransferase (EC 2.7.1.1, 2.7.1.4), no gene assigned.
- Maltose + Maltohexaose <-> D-Glucose + Maltoheptaose in the cytosol. Amylomaltase (maltohexaose) (EC 2.4.1.25), no gene assigned.
- ATP + D-Glucose -> ADP + beta-D-Glucose 6-phosphate in the cytosol. Glucokinase (EC 2.7.1.2), no gene assigned.
- H2O + alpha-Methyl-D-glucoside <-> D-Glucose + Methanol in the cytosol. beta-glucosidase (methyl-alpha-D-glucoside) (EC 3.2.1.21), no gene assigned.
- H2O + beta-Methylglucoside <-> D-Glucose + Methanol in the cytosol. beta-glucosidase (EC 3.2.1.21), no gene assigned.
- H2O + Protein glutamate methyl ester <-> H+ + Methanol + Protein glutamate in the cytosol. Protein-L-glutamate-O4-methyl-ester acylhydrolase (EC 3.1.1.61), no gene assigned.
- S-Adenosyl-L-methionine + Protein glutamate -> S-Adenosyl-homocysteine + Protein glutamate methyl ester in the cytosol. S-Adenosyl-L-methionine:protein-L-glutamate O-methyltransferase (EC 2.1.1.80), no gene assigned.
- S-Adenosyl-L-methionine + Cobalt-precorrin 2 <-> S-Adenosyl-homocysteine + H+ + Cobalt-precorrin 3 in the cytosol. S-adenosyl-L-methionine:cobalt-factor-II C20-methyltransferase (EC 2.1.1.151), no gene assigned.
- 2 S-Adenosyl-L-methionine + UroporphyrinogenIII <-> 2 S-Adenosyl-homocysteine + 4 H+ + Sirohydrochlorin in the cytosol. uroporphyrinogen methyltransferase (EC 2.1.1.107), no gene assigned.
- Fe2+ + Sirohydrochlorin <-> 2 H+ + Siroheme in the cytosol. sirohydrochlorin ferrochelatase, no gene assigned.
- beta D-Galactose <-> Galactose in the cytosol. aldose-1-epimerase (EC 5.1.3.3), no gene assigned.
- H2O + N-Acetyl-O-acetylneuraminate -> Acetate + H+ + Neu5Ac in the cytosol. N-Acyl-O-acetylneuraminate O-acetylesterase (EC 3.1.1.53), no gene assigned.
- UDP-glucose + Sterol <-> UDP + Sterol 3-beta-D-glucoside in the cytosol. UDPglucose:sterol 3-O-beta-D-glucosyltransferase (EC 2.4.1.173), no gene assigned.
- H2O + Pyrimidine 5'-nucleotide -> 3 H+ + ribose-5-phosphate + Pyrimidine in the cytosol. Pyrimidine-5'-nucleotide phosphoribo(deoxyribo)hydrolase (EC 3.2.2.10), no gene assigned.
- Phosphate + H+ + Nebularine <-> Purine + Ribose 1-phosphate in the cytosol. Purine nucleoside:orthophosphate ribosyltransferase (EC 2.4.2.1), no gene assigned.
- NADPH + H+ + 5-Dehydroshikimate -> NADP + Shikimate in the cytosol. Shikimate:NADP+ 5-oxidoreductase (EC 1.1.1.25), no gene assigned.
- NADPH + H+ + Cholestenone -> NADP + 5alpha-Cholestan-3-one in the cytosol. 5alpha-cholestan-3-one:NADP+ delta7-oxidoreductase (EC 1.3.1.22), no gene assigned.
- H2O + 3-Lysolecithin -> Carboxylic acid + H+ + Glycerophosphocholine in the cytosol. 2-Acyl-sn-glycero-3-phosphocholine acylhydrolase (EC 3.1.1.5), no gene assigned.
- H2O + D-O-Phosphoserine -> Phosphate + H+ + D-Serine in the cytosol. D-O-Phosphoserine phosphohydrolase (EC 3.1.3.3), no gene assigned.
- dTDPglucose <-> dTDP-galactose in the cytosol. dTDPglucose 4-epimerase (EC 5.1.3.2), no gene assigned.
- 2-Oxo-3-hydroxyisovalerate -> ALCTT in the cytosol. 2-Acetolactate methylmutase (EC 5.4.99.3, 1.1.1.86), no gene assigned.
- H+ + ALCTT <-> CO2 + ACTN in the cytosol. 2-Acetolactate carboxy-lyase (EC 4.1.1.5), no gene assigned.
- H2O + 3'-Ribonucleotide -> Phosphate + H+ + Ribonucleoside in the cytosol. 3'-Ribonucleotide phosphohydrolase (EC 3.1.3.6), no gene assigned.
- H2O + 2',3'-Cyclic nucleotide -> Nucleoside 3'-phosphate in the cytosol. Nucleoside-2',3'-cyclic-phosphate 3'-nucleotidohydrolase (EC 3.1.4.16), no gene assigned.
- H2O + Galactosylglycerol -> Glycerol + Galactose in the cytosol. Galactosylglycerol galactohydrolase (EC 3.2.1.23), no gene assigned.
- H2O + N-Acetylmuramoyl-Ala <-> L-Alanine + N-Acetyl-D-muramoate in the cytosol. N-Acetylmuramoyl-Ala amidohydrolase (EC 3.5.1.28), no gene assigned.
- H2O + N-Acetylmuramoyl-Ala <-> L-Alanine + N-Acetylmuramate in the cytosol. N-Acetylmuramoyl-Ala amidohydrolase (EC 3.5.1.28), no gene assigned.
- H2O + Globoside -> N-Acetyl-D-chondrosamine + Trihexosylceramide in the cytosol. Trihexosylceramide N-acetylhexosaminohydrolase (EC 3.2.1.52), no gene assigned.
- H2O + 1-Alkenylglycerophosphocholine -> H+ + Glycerophosphocholine + Alkenate in the cytosol. 1-(1-Alkenyl)-sn-glycero-3-phosphocholine acylhydrolase (EC 3.1.1.5), no gene assigned.
- H2O + ATP + Selenomethionine <-> Phosphate + PPi + Se-Adenosylselenomethionine in the cytosol. ATP:L-methione S-adenosyltransferase (EC 2.5.1.6), no gene assigned.
- NADPH + H+ + GDP-4-oxo-L-rhamnose -> NADP + GDP-L-rhamnose in the cytosol. dTDP-6-deoxy-L-mannose:NADP+ 4-oxidoreductase (EC 1.1.1.133), no gene assigned.
- NAD + 5beta-Cholestane-3alpha,7alpha,26-triol <-> NADH + H+ + 3alpha,7alpha-Dihydroxy-5beta-cholestan-26-al in the cytosol. rxn03282 (EC 1.1.1.1), no gene assigned.
- H2O + Se-Adenosylselenohomocysteine <-> Adenosine + Selenohomocysteine in the cytosol. Se-Adenosylselenohomocysteine hydrolase (EC 3.3.1.1), no gene assigned.
- ATP + NH3 + Undecaprenyl-diphospho-N-acetylmuramoyl--N-acetylglucosamine-L-ala-D-glu-meso-2-6-diaminopimeloyl-D-ala-D-ala -> ADP + Phosphate + H+ + Undecaprenyl-diphospho-N-acetylmuramoyl-(N-acetylglucosamine)-L-alanyl-D-glutaminyl-meso-2,6-diaminopimeloyl-D-alanyl-D-alanine in the cytosol. Undecaprenyl-diphospho-N-acetylmuramoyl-(N-acetylglucosamine)- (EC 6.3.1.2), no gene assigned.
- H2O + GA1 -> Galactose + GA2 in the cytosol. Gal-beta1->3GalNAc-beta1->4Gal-beta1->4Glc-beta1->1'Cer (EC 3.2.1.23), no gene assigned.
- H2O + GA2 -> N-Acetyl-D-chondrosamine + LacCer in the cytosol. beta-D-Galactosyl-1,4-beta-D-glucosylceramide (EC 3.2.1.52), no gene assigned.
- H2O + GQ1 -> Neu5Ac + GT1b in the cytosol. Acylneuraminyl hydrolase (EC 3.2.1.18), no gene assigned.